Coenzyme metabolism > tetrahydrofolate metabolism > tetrahydrofolate (THF) interconversions
Durio zibethinus, MapMan bin assignment (PLAZA 5.0)

Identifier: 7.5.7
Parent bin: Coenzyme metabolism > tetrahydrofolate metabolism
Child terms with annotated genes: Coenzyme metabolism > tetrahydrofolate metabolism > tetrahydrofolate (THF) interconversions > 10-formyl-THF synthetase (1); Coenzyme metabolism > tetrahydrofolate metabolism > tetrahydrofolate (THF) interconversions > bifunctional 5,10-methylene-THF dehydrogenase and 5,10-methenyl-THF cyclohydrolase (2); Coenzyme metabolism > tetrahydrofolate metabolism > tetrahydrofolate (THF) interconversions > 5,10-methenyl-THF synthetase (1); Coenzyme metabolism > tetrahydrofolate metabolism > tetrahydrofolate (THF) interconversions > 5,10-methylene-THF reductase (3); Coenzyme metabolism > tetrahydrofolate metabolism > tetrahydrofolate (THF) interconversions > 5-formyl-THF cycloligase (2)

Coenzyme metabolism > tetrahydrofolate metabolism > tetrahydrofolate (THF) interconversions > 10-formyl-THF synthetase (1):
Duzib128G1447

Coenzyme metabolism > tetrahydrofolate metabolism > tetrahydrofolate (THF) interconversions > bifunctional 5,10-methylene-THF dehydrogenase and 5,10-methenyl-THF cyclohydrolase (2):
Duzib138G1426, Duzib151G0026

Coenzyme metabolism > tetrahydrofolate metabolism > tetrahydrofolate (THF) interconversions > 5,10-methenyl-THF synthetase (1):
- Duzib093G0633

Coenzyme metabolism > tetrahydrofolate metabolism > tetrahydrofolate (THF) interconversions > 5,10-methylene-THF reductase (3):
Duzib151G0199, Duzib212G0020, Duzib268G1600

Coenzyme metabolism > tetrahydrofolate metabolism > tetrahydrofolate (THF) interconversions > 5-formyl-THF cycloligase (2):
- Duzib205G0093
- Duzib251G0645
